A KEGG organism pathway
Organism: Francisella salimarina (Prokaryotes > Bacteria > other Gammaproteobacteria > Francisella)
Genes are placed on KEGG's reference pathway by orthology. The organism may not use every step.

Reaction sequence 1
1) D-Fructose 6-phosphate + D-Glyceraldehyde 3-phosphate <=> D-Erythrose 4-phosphate + D-Xylulose 5-phosphate (R01067, EC 2.2.1.1). Catalysed by transketolase: tkt (KQR59_06845).
2) D-Erythrose 4-phosphate + D-Fructose 6-phosphate <=> Sedoheptulose 7-phosphate + D-Glyceraldehyde 3-phosphate. Sedoheptulose 7-phosphate + D-Glyceraldehyde 3-phosphate <=> D-Erythrose 4-phosphate + D-Fructose 6-phosphate (R08575, EC 2.2.1.2). Catalysed by transaldolase: tal (KQR59_04480).
3) Sedoheptulose 7-phosphate + D-Glyceraldehyde 3-phosphate <=> D-Ribose 5-phosphate + D-Xylulose 5-phosphate (R01641, EC 2.2.1.1). Catalysed by transketolase: tkt.
4) D-Xylulose 5-phosphate <=> D-Ribulose 5-phosphate. D-Ribulose 5-phosphate <=> D-Xylulose 5-phosphate (R01529, EC 5.1.3.1). Catalysed by ribulose-phosphate 3-epimerase: rpe (KQR59_06250).
5) D-Ribulose 5-phosphate <=> D-Ribose 5-phosphate. D-Ribose 5-phosphate <=> D-Ribulose 5-phosphate (R01056, EC 5.3.1.6). Catalysed by ribose 5-phosphate isomerase A: rpiA (KQR59_06045).

Reaction sequence 2 (genes listed for only part of it)
1) beta-D-Glucose 6-phosphate => D-Glucono-1,5-lactone 6-phosphate. Reaction R02736 or R10907. No gene is listed for this step.
2) D-Glucono-1,5-lactone 6-phosphate => 6-Phospho-D-gluconate. Reaction R02035. No gene is listed for this step.
3) 6-Phospho-D-gluconate => D-Ribulose 5-phosphate. Reaction R01528 or R10221. No gene is listed for this step.
4) D-Ribulose 5-phosphate <=> D-Xylulose 5-phosphate. Reaction R01529 (rpe), as in step 4 of reaction sequence 1.
5) From the product of step 3: D-Ribulose 5-phosphate <=> D-Ribose 5-phosphate. Reaction R01056 (rpiA), as in step 5 of reaction sequence 1.
6) D-Ribose 5-phosphate + D-Xylulose 5-phosphate <=> Sedoheptulose 7-phosphate + D-Glyceraldehyde 3-phosphate. Reaction R01641 (tkt), as in step 3 of reaction sequence 1.
7) Sedoheptulose 7-phosphate + D-Glyceraldehyde 3-phosphate <=> D-Erythrose 4-phosphate + D-Fructose 6-phosphate. Reaction R08575 (tal), as in step 2 of reaction sequence 1.
8) D-Erythrose 4-phosphate + D-Xylulose 5-phosphate <=> D-Fructose 6-phosphate + D-Glyceraldehyde 3-phosphate. Reaction R01067 (tkt), as in step 1 of reaction sequence 1.
9) D-Fructose 6-phosphate <=> alpha-D-Glucose 6-phosphate. alpha-D-Glucose 6-phosphate <=> D-Fructose 6-phosphate (R13199, EC 5.3.1.9). Catalysed by glucose-6-phosphate isomerase: pgi (KQR59_03325).
10) alpha-D-Glucose 6-phosphate <=> beta-D-Glucose 6-phosphate (R02739, EC 5.3.1.9). Catalysed by glucose-6-phosphate isomerase: pgi.

Further reactions
  D-Fructose 1,6-bisphosphate <=> D-Glyceraldehyde 3-phosphate. D-Fructose 1,6-bisphosphate <=> Glycerone phosphate + D-Glyceraldehyde 3-phosphate (R01068, EC 4.1.2.13). Catalysed by fructose-bisphosphate aldolase, class II: fba (KQR59_06825).
  2-Dehydro-3-deoxy-6-phospho-D-gluconate <=> D-Glyceraldehyde 3-phosphate + Pyruvate (R05605, EC 4.1.2.14). Catalysed by 2-dehydro-3-deoxyphosphogluconate aldolase / (4S)-4-hydroxy-2-oxoglutarate aldolase: eda (KQR59_04745).
  D-Ribose 5-phosphate <=> 5-Phospho-alpha-D-ribose 1-diphosphate. ATP + D-Ribose 5-phosphate <=> AMP + 5-Phospho-alpha-D-ribose 1-diphosphate (R01049, EC 2.7.6.1). Catalysed by ribose-phosphate pyrophosphokinase: KQR59_03885.
  2-Dehydro-3-deoxy-D-gluconate => 2-Dehydro-3-deoxy-6-phospho-D-gluconate. ATP + 2-Dehydro-3-deoxy-D-gluconate <=> ADP + 2-Dehydro-3-deoxy-6-phospho-D-gluconate (R01541, EC 2.7.1.45). Catalysed by 2-dehydro-3-deoxygluconokinase: KQR59_04750.
  D-Fructose 1,6-bisphosphate => D-Fructose 6-phosphate. D-Fructose 1,6-bisphosphate + H2O <=> D-Fructose 6-phosphate + Orthophosphate (R00762, EC 3.1.3.11). Catalysed by fructose-1,6-bisphosphatase II: glpX (KQR59_01475).
  alpha-D-Glucose 6-phosphate <=> beta-D-Fructose 6-phosphate (R02740, EC 5.3.1.9). Catalysed by glucose-6-phosphate isomerase: pgi.
  D-Ribose <=> D-Ribose 5-phosphate. ATP + D-Ribose <=> ADP + D-Ribose 5-phosphate (R01051, EC 2.7.1.15). Catalysed by ribokinase: rbsK (KQR59_09395).
  alpha-D-Ribose 1-phosphate <=> D-Ribose 5-phosphate (R01057, EC 5.4.2.2, 5.4.2.7). Catalysed by phosphoglucomutase: KQR59_02525; phosphopentomutase: KQR59_08425.
  2-Deoxy-D-ribose 1-phosphate <=> 2-Deoxy-D-ribose 5-phosphate (R02749, EC 5.4.2.7). Catalysed by phosphopentomutase: KQR59_08425.
  2-Deoxy-D-ribose 5-phosphate <=> D-Glyceraldehyde 3-phosphate. 2-Deoxy-D-ribose 5-phosphate <=> D-Glyceraldehyde 3-phosphate + Acetaldehyde (R01066, EC 4.1.2.4). Catalysed by deoxyribose-phosphate aldolase: deoC (KQR59_08420).
  Deoxyribose <=> 2-Deoxy-D-ribose 5-phosphate. 2-Deoxy-D-ribose 5-phosphate + ADP <=> Deoxyribose + ATP (R02750, EC 2.7.1.15). Catalysed by ribokinase: rbsK.

This pathway is Pentose phosphate pathway - Francisella salimarina.
KEGG pathway fsr00030
Class: Metabolism > Carbohydrate metabolism

The pentose phosphate pathway is a process of glucose turnover that produces NADPH as reducing equivalents and pentoses as essential parts of nucleotides. There are two different phases in the pathway. One is irreversible oxidative phase in which glucose-6P is converted to ribulose-5P by oxidative decarboxylation, and NADPH is generated. The other is reversible non-oxidative phase in which phosphorylated sugars are interconverted to generate xylulose-5P, ribulose-5P, and ribose-5P. Phosphoribosyl pyrophosphate (PRPP) formed from ribose-5P is an activated compound used in the biosynthesis of histidine and purine/pyrimidine nucleotides. This pathway map also shows the Entner-Doudoroff pathway where 6-P-gluconate is dehydrated and then cleaved into pyruvate and glyceraldehyde-3P.

Modules complete in this genome
  Glucuronate degradation, glucuronate => pyruvate + glyceraldehyde-3P (M00061)
  PRPP biosynthesis, ribose-5P => PRPP (M00005)
  Pentose phosphate pathway, non-oxidative phase, fructose-6P => ribose-5P (M00007)
